Protein glycosylation in Thermococcus litoralis DSM 5473

Class: Protein modification. Proteins placed by automatic annotation (unreviewed entries).

Other members. Genes: OCC_09883 (H3ZLD9), OCC_13845 (S5ZB10), OCC_13840 (S6A4J0)
